Organism: Peptostreptococcus porci. Proteins placed by automatic annotation (unreviewed entries).

Member: purine-nucleoside phosphorylase (EC 2.4.2.1). Genes: FYJ71_01935 (A0A6N7XDU3)
  a purine 2'-deoxy-D-ribonucleoside + phosphate = a purine nucleobase + 2-deoxy-alpha-D-ribose 1-phosphate [RHEA:36431]

Pathway: purine nucleoside salvage (purine metabolism) in Peptostreptococcus porci.
